Organism: Martelella alba. Proteins placed by automatic annotation (unreviewed entries).

Member: 4-hydroxybenzoate polyprenyltransferase (EC 2.5.1.39). Genes: ubiA (FJU08_05035, A0A506UDX4)
  all-trans-octaprenyl diphosphate + 4-hydroxybenzoate = 4-hydroxy-3-(all-trans-octaprenyl)benzoate + diphosphate [RHEA:27782]
Member: 2-methoxy-6-polyprenyl-1,4-benzoquinol methylase (EC 2.1.1.201); demethylmenaquinone methyltransferase (EC 2.1.1.163). Genes: ubiE (FJU08_19010, A0A506U3F9)
  a 2-methoxy-6-(all-trans-polyprenyl)benzene-1,4-diol + S-adenosyl-L-methionine = a 5-methoxy-2-methyl-3-(all-trans-polyprenyl)benzene-1,4-diol + S-adenosyl-L-homocysteine + H(+) [RHEA:28286]
  a 2-demethylmenaquinol + S-adenosyl-L-methionine = a menaquinol + S-adenosyl-L-homocysteine + H(+) [RHEA:42640]
Member: 3-demethylubiquinol 3-O-methyltransferase (EC 2.1.1.64); 2-polyprenyl-6-hydroxyphenol methylase (EC 2.1.1.222). Genes: ubiG (FJU08_06005, A0A506UGG4)
  a 3-demethylubiquinol + S-adenosyl-L-methionine = a ubiquinol + S-adenosyl-L-homocysteine + H(+) [RHEA:44380]
  a 3-(all-trans-polyprenyl)benzene-1,2-diol + S-adenosyl-L-methionine = a 2-methoxy-6-(all-trans-polyprenyl)phenol + S-adenosyl-L-homocysteine + H(+) [RHEA:31411]
Other members. Genes: ubiB (FJU08_19005, A0A506U222), ubiU (FJU08_05785, A0A506UER8), ubiV (FJU08_05780, A0A506UGT8), FJU08_05485 (A0A506UH66), FJU08_01185 (A0A506UIQ9)

Pathway: ubiquinone biosynthesis (cofactor biosynthesis) in Martelella alba.
